AGORA2 Faecalibacterium cf prausnitzii KLE1255: Transport, extracellular (part 1 of 3)
Organism: Faecalibacterium cf prausnitzii KLE1255
462 reactions and 118 genes.

1. Transport of D-Glucuronate (in),1-hydroxy S-ibuprofen-glucuronide (1HIBUPGLU_St)
   1-hydroxy S-ibuprofen-glucuronide [extracellular space] => 1-hydroxy S-ibuprofen-glucuronide [cytosol]
   Genes: 748224.3.1573_58.peg

2. beta-glucuronidase reaction product export,1-hydroxy S-ibuprofen (1HIBUP_Ste)
   1-hydroxy S-ibuprofen [cytosol] => 1-hydroxy S-ibuprofen [extracellular space]

3. transport of D-Glucuronate 1-OH-midazolam-glucuronide (1HMDGLUCt)
   1-OH-midazolam-glucuronide [extracellular space] => 1-OH-midazolam-glucuronide [cytosol]
   Genes: 748224.3.1573_58.peg

4. beta-glucuronidase reaction product export 1-OH-midazolam (1OHMDZte)
   1-OH-midazolam [cytosol] => 1-OH-midazolam [extracellular space]

5. transport of D-Glucuronate 2-hydroxy-atorvastatin-acyl-glucuronide (2HATVACIDGLUCt)
   2-hydroxy-atorvastatin-acyl-glucuronide [extracellular space] => 2-hydroxy-atorvastatin-acyl-glucuronide [cytosol]
   Genes: 748224.3.1573_58.peg

6. beta-glucuronidase reaction product export 2-hydroxy-atorvastatin-acid / ortho-hydroxy-atorvastatin acid (2HATVACIDte)
   2-hydroxy-atorvastatin-acid / ortho-hydroxy-atorvastatin acid [cytosol] => 2-hydroxy-atorvastatin-acid / ortho-hydroxy-atorvastatin acid [extracellular space]

7. transport of D-Glucuronate 2-hydroxy-atorvastatin-lactone-glucuronide (2HATVLACGLUCt)
   2-hydroxy-atorvastatin-lactone-glucuronide [extracellular space] => 2-hydroxy-atorvastatin-lactone-glucuronide [cytosol]
   Genes: 748224.3.1573_58.peg

8. beta-glucuronidase reaction product export 2-hydroxy-atorvastatin-lactone / ortho-hydroxy-atorvastatin lactone (2HATVLACte)
   2-hydroxy-atorvastatin-lactone / ortho-hydroxy-atorvastatin lactone [cytosol] => 2-hydroxy-atorvastatin-lactone / ortho-hydroxy-atorvastatin lactone [extracellular space]

9. Transport of D-Glucuronate (in),2-hydroxy S-ibuprofen-glucuronide (2HIBUPGLU_St)
   2-hydroxy S-ibuprofen-glucuronide [extracellular space] => 2-hydroxy S-ibuprofen-glucuronide [cytosol]
   Genes: 748224.3.1573_58.peg

10. beta-glucuronidase reaction product export,2-hydroxy-S-ibuprofen (2HIBUP_Ste)
   2-hydroxy-S-ibuprofen [cytosol] => 2-hydroxy-S-ibuprofen [extracellular space]

11. transport of D-Glucuronate 2-Hydroxy Carbamazepine Glucuronide (2OH_CBZ_GLCt)
   2-Hydroxy Carbamazepine Glucuronide [extracellular space] => 2-Hydroxy Carbamazepine Glucuronide [cytosol]
   Genes: 748224.3.1573_58.peg

12. beta-glucuronidase reaction product export 2-Hydroxycarbamazepine (2OH_CBZte)
   2-Hydroxycarbamazepine [cytosol] => 2-Hydroxycarbamazepine [extracellular space]

13. transport of D-Glucuronate 2-Hydroxymetronidazole Glucuronide (2OH_MTZ_GLCt)
   2-Hydroxymetronidazole Glucuronide [extracellular space] => 2-Hydroxymetronidazole Glucuronide [cytosol]
   Genes: 748224.3.1573_58.peg

14. beta-glucuronidase reaction product export 2-Hydroxymetronidazole (2OH_MTZte)
   2-Hydroxymetronidazole [cytosol] => 2-Hydroxymetronidazole [extracellular space]

15. Transport of D-Glucuronate (in),3-hydroxy S-ibuprofen-glucuronide (3HIBUPGLU_St)
   3-hydroxy S-ibuprofen-glucuronide [extracellular space] => 3-hydroxy S-ibuprofen-glucuronide [cytosol]
   Genes: 748224.3.1573_58.peg

16. beta-glucuronidase reaction product export,3-hydroxy S-ibuprofen (3HIBUP_Ste)
   3-hydroxy S-ibuprofen [cytosol] => 3-hydroxy S-ibuprofen [extracellular space]

17. beta-glucuronidase reaction product export 3-methoxy-acetaminophen (3MEACMPte)
   3-methoxy-acetaminophen [cytosol] => 3-methoxy-acetaminophen [extracellular space]

18. transport of D-Glucuronate 3-Hydroxy Carbamazepine Glucuronide (3OH_CBZ_GLCt)
   3-Hydroxy Carbamazepine Glucuronide [extracellular space] => 3-Hydroxy Carbamazepine Glucuronide [cytosol]
   Genes: 748224.3.1573_58.peg

19. beta-glucuronidase reaction product export 3-Hydroxycarbamazepine (3OH_CBZte)
   3-Hydroxycarbamazepine [cytosol] => 3-Hydroxycarbamazepine [extracellular space]

20. transport of D-Glucuronate 3-Hydroxydesloratadine Glucuronide (3OH_DLOR_GLCt)
   3-Hydroxydesloratadine Glucuronide [extracellular space] => 3-Hydroxydesloratadine Glucuronide [cytosol]
   Genes: 748224.3.1573_58.peg

21. beta-glucuronidase reaction product export 3-Hydroxydesloratadine (3OH_DLORte)
   3-Hydroxydesloratadine [cytosol] => 3-Hydroxydesloratadine [extracellular space]

22. transport of D-Glucuronate 3-Hydroxy N-Desethylamiodarone Glucuronide (3-Hydroxy_MDEA_Glc) (M15) (3OH_MDEA_GLCt)
   3-Hydroxy N-Desethylamiodarone Glucuronide (3-Hydroxy_MDEA_Glc) (M15) [extracellular space] => 3-Hydroxy N-Desethylamiodarone Glucuronide (3-Hydroxy_MDEA_Glc) (M15) [cytosol]
   Genes: 748224.3.1573_58.peg

23. beta-glucuronidase reaction product export 3-Hydroxy N-Desethylamiodarone (3-Hydroxy_MDEA) (M8) (3OH_MDEAte)
   3-Hydroxy N-Desethylamiodarone (3-Hydroxy_MDEA) (M8) [cytosol] => 3-Hydroxy N-Desethylamiodarone (3-Hydroxy_MDEA) (M8) [extracellular space]

24. transport of D-Glucuronate 3-Hydroxymorphinan O-Glucuronide (3OH_MXN_GLCt)
   3-Hydroxymorphinan O-Glucuronide [extracellular space] => 3-Hydroxymorphinan O-Glucuronide [cytosol]
   Genes: 748224.3.1573_58.peg

25. beta-glucuronidase reaction product export 3-Hydroxymorphinan (3OH_MXNte)
   3-Hydroxymorphinan [cytosol] => 3-Hydroxymorphinan [extracellular space]

26. transport of D-Glucuronate 4-Dehydroxytempol 1-O-Glucuronide (4DH_TPNO_1GLCt)
   4-Dehydroxytempol 1-O-Glucuronide [extracellular space] => 4-Dehydroxytempol 1-O-Glucuronide [cytosol]
   Genes: 748224.3.1573_58.peg

27. beta-glucuronidase reaction product export 4-Dehydroxytempol (4DH_TPNOte)
   4-Dehydroxytempol [cytosol] => 4-Dehydroxytempol [extracellular space]

28. transport of D-Glucuronate 4-OH-midazolam-glucuronide (4HMDGLUCt)
   4-OH-midazolam-glucuronide [extracellular space] => 4-OH-midazolam-glucuronide [cytosol]
   Genes: 748224.3.1573_58.peg

29. beta-glucuronidase reaction product export 4-OH-midazolam (4OHMDZte)
   4-OH-midazolam [cytosol] => 4-OH-midazolam [extracellular space]

30. transport of D-Glucuronate 4-Hydroxydiclofenac Glucuronide (4OH_DCF_GLCt)
   4-Hydroxydiclofenac Glucuronide [extracellular space] => 4-Hydroxydiclofenac Glucuronide [cytosol]
   Genes: 748224.3.1573_58.peg

31. beta-glucuronidase reaction product export 4-Hydroxydiclofenac (4OH_DCFte)
   4-Hydroxydiclofenac [cytosol] => 4-Hydroxydiclofenac [extracellular space]

32. transport of D-Glucuronate 4-Hydroxybenzyl Ketoprofen Glucuronide (4OH_KP_GLCt)
   4-Hydroxybenzyl Ketoprofen Glucuronide [extracellular space] => 4-Hydroxybenzyl Ketoprofen Glucuronide [cytosol]
   Genes: 748224.3.1573_58.peg

33. beta-glucuronidase reaction product export 4-Hydroxybenzyl Ketoprofen (4OH_KPte)
   4-Hydroxybenzyl Ketoprofen [cytosol] => 4-Hydroxybenzyl Ketoprofen [extracellular space]

34. transport of D-Glucuronate 4-Hydroxy Levamisole Glucuronide (4OH_LEVOLE_GLCt)
   4-Hydroxy Levamisole Glucuronide [extracellular space] => 4-Hydroxy Levamisole Glucuronide [cytosol]
   Genes: 748224.3.1573_58.peg

35. beta-glucuronidase reaction product export 4-Hydroxy Levamisole (M1) (4OH_LEVOLEte)
   4-Hydroxy Levamisole (M1) [cytosol] => 4-Hydroxy Levamisole (M1) [extracellular space]

36. transport of D-Glucuronate 4-Hydroxymethamphetamine Glucuronide (4OH_METH_GLCt)
   4-Hydroxymethamphetamine Glucuronide [extracellular space] => 4-Hydroxymethamphetamine Glucuronide [cytosol]
   Genes: 748224.3.1573_58.peg

37. beta-glucuronidase reaction product export 4-Hydroxymethamphetamine (4OH_METHte)
   4-Hydroxymethamphetamine [cytosol] => 4-Hydroxymethamphetamine [extracellular space]

38. transport of D-Glucuronate 4-Hydroxypropranolol Glucuronide (4OH_PROPL_GLCt)
   4-Hydroxypropranolol Glucuronide [extracellular space] => 4-Hydroxypropranolol Glucuronide [cytosol]
   Genes: 748224.3.1573_58.peg

39. beta-glucuronidase reaction product export 4-Hydroxypropanolol (4OH_PROPLte)
   4-Hydroxypropanolol [cytosol] => 4-Hydroxypropanolol [extracellular space]

40. transport of D-Glucuronate 4-Hydroxy Triazolam Glucuronide (4OH_TRZ_GLCt)
   4-Hydroxy Triazolam Glucuronide [extracellular space] => 4-Hydroxy Triazolam Glucuronide [cytosol]
   Genes: 748224.3.1573_58.peg

41. beta-glucuronidase reaction product export 4-Hydroxytriazolam (4OH_TRZte)
   4-Hydroxytriazolam [cytosol] => 4-Hydroxytriazolam [extracellular space]

42. transport of D-Glucuronate 4-Hydroxyvoriconazole Glucuronide (4OH_VCZ_GLCt)
   4-Hydroxyvoriconazole Glucuronide [extracellular space] => 4-Hydroxyvoriconazole Glucuronide [cytosol]
   Genes: 748224.3.1573_58.peg

43. beta-glucuronidase reaction product export 4-Hydroxyvoriconazole (4OH_VCZte)
   4-Hydroxyvoriconazole [cytosol] => 4-Hydroxyvoriconazole [extracellular space]

44. transport of D-Glucuronate 5-hydroxy-fluvastatin-glucuronide (5OHFVSGLUt)
   5-hydroxy-fluvastatin-glucuronide [extracellular space] => 5-hydroxy-fluvastatin-glucuronide [cytosol]
   Genes: 748224.3.1573_58.peg

45. beta-glucuronidase reaction product export 5-hydroxy-fluvastatin (5OHFVSte)
   5-hydroxy-fluvastatin [cytosol] => 5-hydroxy-fluvastatin [extracellular space]

46. transport of D-Glucuronate 5-Hydroxy-Sulfapyridine-O-Glucuronide (5OH_SULFP_GLCt)
   5-Hydroxy-Sulfapyridine-O-Glucuronide [extracellular space] => 5-Hydroxy-Sulfapyridine-O-Glucuronide [cytosol]
   Genes: 748224.3.1573_58.peg

47. beta-glucuronidase reaction product export 5-Hydroxy-Sulfapyridine (5OH_SULFPte)
   5-Hydroxy-Sulfapyridine [cytosol] => 5-Hydroxy-Sulfapyridine [extracellular space]

48. transport of D-Glucuronate 6-beta-OH-gliclazide-glucuronide (6BHGLZGLCt)
   6-beta-OH-gliclazide-glucuronide [extracellular space] => 6-beta-OH-gliclazide-glucuronide [cytosol]
   Genes: 748224.3.1573_58.peg

49. beta-glucuronidase reaction product export 6-beta-OH-gliclazide (6BHGLZte)
   6-beta-OH-gliclazide [cytosol] => 6-beta-OH-gliclazide [extracellular space]

50. transport of D-Glucuronate 6-hydroxy-fluvastatin-glucuronide (6OHFVSGLUt)
   6-hydroxy-fluvastatin-glucuronide [extracellular space] => 6-hydroxy-fluvastatin-glucuronide [cytosol]
   Genes: 748224.3.1573_58.peg

51. beta-glucuronidase reaction product export 6-hydroxy-fluvastatin (6OHFVSte)
   6-hydroxy-fluvastatin [cytosol] => 6-hydroxy-fluvastatin [extracellular space]

52. Transport of D-Glucuronate (in),7-beta-OH-gliclazide-glucuronide (7BHGLZGLCt)
   7-beta-OH-gliclazide-glucuronide [extracellular space] => 7-beta-OH-gliclazide-glucuronide [cytosol]
   Genes: 748224.3.1573_58.peg

53. beta-glucuronidase reaction product export,7-beta-OH-gliclazide (7BHGLZte)
   7-beta-OH-gliclazide [cytosol] => 7-beta-OH-gliclazide [extracellular space]

54. transport of D-Glucuronate 7-hydroxy-Efavirenz Glucuronide (7OH_EFV_GLCt)
   7-hydroxy-Efavirenz Glucuronide [extracellular space] => 7-hydroxy-Efavirenz Glucuronide [cytosol]
   Genes: 748224.3.1573_58.peg

55. beta-glucuronidase reaction product export 7-hydroxy-Efavirenz (7OH_EFVte)
   7-hydroxy-Efavirenz [cytosol] => 7-hydroxy-Efavirenz [extracellular space]

56. transport of D-Glucuronate 8 14-Dihydroxyefavirenz Glucuronide (814DIOH_EFV_GLCt)
   8,14-Dihydroxyefavirenz Glucuronide [extracellular space] => 8,14-Dihydroxyefavirenz Glucuronide [cytosol]
   Genes: 748224.3.1573_58.peg

57. beta-glucuronidase reaction product export 8 14-Dihydroxyefavirenz (814DIOH_EFVte)
   8,14-Dihydroxyefavirenz [cytosol] => 8,14-Dihydroxyefavirenz [extracellular space]

58. transport of D-Glucuronate 8-hydroxy-Efavirenz Glucuronide (8OH_EFV_GLCt)
   8-hydroxy-Efavirenz Glucuronide [extracellular space] => 8-hydroxy-Efavirenz Glucuronide [cytosol]
   Genes: 748224.3.1573_58.peg

59. beta-glucuronidase reaction product export 8-hydroxy-Efavirenz (8OH_EFVte)
   8-hydroxy-Efavirenz [cytosol] => 8-hydroxy-Efavirenz [extracellular space]

60. N-Acetyl-D-glucosamine transport via PEP:Pyr PTS (ACGApts), EC 2.7.1.69
   N-acetyl-D-glucosamine [extracellular space] + Phosphoenolpyruvate [cytosol] => N-acetyl-D-glucosamine 6-phosphate(2-) [cytosol] + Pyruvate [cytosol]
   Genes: 748224.3.peg.160 and 748224.3.peg.161 and 748224.3.peg.1728 and 748224.3.peg.1732

61. Transport of Pyruvate Reversible via Proton Symport (PYRt2r)
   H+ [extracellular space] + Pyruvate [extracellular space] <=> H+ [cytosol] + Pyruvate [cytosol]

62. transport of D-Glucuronate Acetaminophen glucuronide (ACMPGLUt)
   Acetaminophen glucuronide [extracellular space] => Acetaminophen glucuronide [cytosol]
   Genes: 748224.3.1573_58.peg

63. transport of D-Glucuronate Acetaminophen Glucuronide (ACMP_GLCt)
   Acetaminophen Glucuronide [extracellular space] => Acetaminophen Glucuronide [cytosol]
   Genes: 748224.3.1573_58.peg

64. beta-glucuronidase reaction product export Acetaminophen (ACMPte)
   acetaminophen/ paracetamol [cytosol] => acetaminophen/ paracetamol [extracellular space]

65. transport of D-Glucuronate Acetyl 4-Aminobenzoylglycine Glucuronide (AC_AMN_B_GLY_GLCt)
   Acetyl 4-Aminobenzoylglycine Glucuronide [extracellular space] => Acetyl 4-Aminobenzoylglycine Glucuronide [cytosol]
   Genes: 748224.3.1573_58.peg

66. beta-glucuronidase reaction product export Acetyl 4-Aminobenzoylglycine (AC_AMN_B_GLYte)
   Acetyl 4-Aminobenzoylglycine [cytosol] => Acetyl 4-Aminobenzoylglycine [extracellular space]

67. acetate transporter (ACtr)
   Acetate [extracellular space] <=> Acetate [cytosol]

68. adenine transport in via proton symport (ADEt2)
   Adenine [extracellular space] + H+ [extracellular space] => Adenine [cytosol] + H+ [cytosol]

69. Adenosylcobalamin transport via ABC system (ADOCBLabc)
   Adenosylcobalamin [extracellular space] + ATP [cytosol] + H2O [cytosol] => Adenosylcobalamin [cytosol] + ADP [cytosol] + H+ [cytosol] + phosphate [cytosol]
   Genes: 748224.3.1545_56.peg or 748224.3.1546_55.peg

70. L-alanyl-L-aspartate transport via ABC system (ALAASPabc)
   L-alanyl-L-aspartate [extracellular space] + ATP [cytosol] + H2O [cytosol] => ADP [cytosol] + L-alanyl-L-aspartate [cytosol] + H+ [cytosol] + phosphate [cytosol]
   Genes: (748224.3.peg.11 and 748224.3.peg.13 and 748224.3.peg.14 and 748224.3.peg.15) or (748224.3.peg.1925 and 748224.3.peg.1927 and 748224.3.peg.1928 and 748224.3.peg.1929) or 748224.3.peg.2433

71. L-alanyl-L-glutamine transport via ABC system (ALAGLNabc)
   L-alanyl-L-glutamine [extracellular space] + ATP [cytosol] + H2O [cytosol] => ADP [cytosol] + L-alanyl-L-glutamine [cytosol] + H+ [cytosol] + phosphate [cytosol]
   Genes: (748224.3.peg.11 and 748224.3.peg.13 and 748224.3.peg.14 and 748224.3.peg.15) or (748224.3.peg.1925 and 748224.3.peg.1927 and 748224.3.peg.1928 and 748224.3.peg.1929) or 748224.3.peg.2433

72. L-alanyl-L-glutamate transport via ABC system (ALAGLUabc)
   L-alanyl-L-glutamate [extracellular space] + ATP [cytosol] + H2O [cytosol] => ADP [cytosol] + L-alanyl-L-glutamate [cytosol] + H+ [cytosol] + phosphate [cytosol]
   Genes: (748224.3.peg.11 and 748224.3.peg.13 and 748224.3.peg.14 and 748224.3.peg.15) or (748224.3.peg.1925 and 748224.3.peg.1927 and 748224.3.peg.1928 and 748224.3.peg.1929) or 748224.3.peg.2433

73. L-alanylglycine transport via ABC system (ALAGLYabc)
   L-alanylglycine [extracellular space] + ATP [cytosol] + H2O [cytosol] => ADP [cytosol] + L-alanylglycine [cytosol] + H+ [cytosol] + phosphate [cytosol]
   Genes: (748224.3.peg.11 and 748224.3.peg.13 and 748224.3.peg.14 and 748224.3.peg.15) or (748224.3.peg.1925 and 748224.3.peg.1927 and 748224.3.peg.1928 and 748224.3.peg.1929) or 748224.3.peg.2433

74. L-alanyl-L-histidine transport via ABC system (ALAHISabc)
   L-alanyl-L-histidine [extracellular space] + ATP [cytosol] + H2O [cytosol] => ADP [cytosol] + L-alanyl-L-histidine [cytosol] + H+ [cytosol] + phosphate [cytosol]
   Genes: (748224.3.peg.11 and 748224.3.peg.13 and 748224.3.peg.14 and 748224.3.peg.15) or (748224.3.peg.1925 and 748224.3.peg.1927 and 748224.3.peg.1928 and 748224.3.peg.1929) or 748224.3.peg.2433

75. L-alanyl-L-leucine transport via ABC system (ALALEUabc)
   L-alanyl-L-leucine [extracellular space] + ATP [cytosol] + H2O [cytosol] => ADP [cytosol] + L-alanyl-L-leucine [cytosol] + H+ [cytosol] + phosphate [cytosol]
   Genes: (748224.3.peg.11 and 748224.3.peg.13 and 748224.3.peg.14 and 748224.3.peg.15) or (748224.3.peg.1925 and 748224.3.peg.1927 and 748224.3.peg.1928 and 748224.3.peg.1929) or 748224.3.peg.2433

76. L-alanyl-L-threonine transport via ABC system (ALATHRabc)
   L-alanyl-L-threonine [extracellular space] + ATP [cytosol] + H2O [cytosol] => ADP [cytosol] + L-alanyl-L-threonine [cytosol] + H+ [cytosol] + phosphate [cytosol]
   Genes: (748224.3.peg.11 and 748224.3.peg.13 and 748224.3.peg.14 and 748224.3.peg.15) or (748224.3.peg.1925 and 748224.3.peg.1927 and 748224.3.peg.1928 and 748224.3.peg.1929) or 748224.3.peg.2433

77. Alanine-Sodium symporter (ALAt4r)
   L-alanine [extracellular space] + Sodium [extracellular space] <=> L-alanine [cytosol] + Sodium [cytosol]
   Genes: 748224.3.peg.1520

78. transport of D-Glucuronate 4-Hydroxyalprazolam Glucuronide (ALPZ_4OH_GLCt)
   4-Hydroxyalprazolam Glucuronide [extracellular space] => 4-Hydroxyalprazolam Glucuronide [cytosol]
   Genes: 748224.3.1573_58.peg

79. beta-glucuronidase reaction product export 4-Hydroxyalprazolam (ALPZ_4OHte)
   4-Hydroxyalprazolam [cytosol] => 4-Hydroxyalprazolam [extracellular space]

80. transport of D-Glucuronate Alpha-Hydroxyalprazolam Glucuronide (ALPZ_AOH_GLCt)
   Alpha-Hydroxyalprazolam Glucuronide [extracellular space] => Alpha-Hydroxyalprazolam Glucuronide [cytosol]
   Genes: 748224.3.1573_58.peg

81. beta-glucuronidase reaction product export Alpha-Hydroxyalprazolam (ALPZ_AOHte)
   Alpha-Hydroxyalprazolam [cytosol] => Alpha-Hydroxyalprazolam [extracellular space]

82. transport of D-Glucuronate Desmethylalfentanil Glucuronide (AM14 Glucuronide) (AM14_GLCt)
   Desmethylalfentanil Glucuronide (AM14 Glucuronide) [extracellular space] => Desmethylalfentanil Glucuronide (AM14 Glucuronide) [cytosol]
   Genes: 748224.3.1573_58.peg

83. beta-glucuronidase reaction product export Desmethylalfentanil (AM14) (AM14te)
   Desmethylalfentanil (AM14) [cytosol] => Desmethylalfentanil (AM14) [extracellular space]

84. beta-glucuronidase reaction product export AM1c (cyclosporine) (AM1CCSte)
   AM1c (cyclosporine) [cytosol] => AM1c (cyclosporine) [extracellular space]

85. transport of D-Glucuronate AM1c-glucuronide (cyclosporine) (AM1CGLCt)
   AM1c-glucuronide (cyclosporine) [extracellular space] => AM1c-glucuronide (cyclosporine) [cytosol]
   Genes: 748224.3.1573_58.peg

86. transport of D-Glucuronate N-(4-Hydroxyphenyl)Propanamide Glucuronide (AM5 Glucuronide) (AM5_GLCt)
   N-(4-Hydroxyphenyl)Propanamide Glucuronide (AM5 Glucuronide) [extracellular space] => N-(4-Hydroxyphenyl)Propanamide Glucuronide (AM5 Glucuronide) [cytosol]
   Genes: 748224.3.1573_58.peg

87. beta-glucuronidase reaction product export N-(4-Hydroxyphenyl)Propanamide (AM5) (AM5te)
   N-(4-Hydroxyphenyl)Propanamide (AM5) [cytosol] => N-(4-Hydroxyphenyl)Propanamide (AM5) [extracellular space]

88. transport of D-Glucuronate Desmethylnoralfentanil Glucuronide (AM6 Glucuronide) (AM6_GLCt)
   Desmethylnoralfentanil Glucuronide (AM6 Glucuronide) [extracellular space] => Desmethylnoralfentanil Glucuronide (AM6 Glucuronide) [cytosol]
   Genes: 748224.3.1573_58.peg

89. beta-glucuronidase reaction product export Desmethylnoralfentanil (AM6) (AM6te)
   Desmethylnoralfentanil (AM6) [cytosol] => Desmethylnoralfentanil (AM6) [extracellular space]

90. transport of D-Glucuronate Carboxylamiodarone Glucuronide (M19) (AMIO_C_GLCt)
   Carboxylamiodarone Glucuronide (M19) [extracellular space] => Carboxylamiodarone Glucuronide (M19) [cytosol]
   Genes: 748224.3.1573_58.peg

91. beta-glucuronidase reaction product export Carboxylamiodarone (M12) (AMIO_Cte)
   Carboxylamiodarone (M12) [cytosol] => Carboxylamiodarone (M12) [extracellular space]

92. transport of D-Glucuronate Amiodarone Glucuronide (M16) (AMIO_GLCt)
   Amiodarone Glucuronide (M16) [extracellular space] => Amiodarone Glucuronide (M16) [cytosol]
   Genes: 748224.3.1573_58.peg

93. beta-glucuronidase reaction product export Amiodarone (AMIOte)
   Amiodarone [cytosol] => Amiodarone [extracellular space]

94. transport of D-Glucuronate Amantadine M6 Glucuronide (AMNTD_M6_GLCt)
   Amantadine M6 Glucuronide [extracellular space] => Amantadine M6 Glucuronide [cytosol]
   Genes: 748224.3.1573_58.peg

95. beta-glucuronidase reaction product export Oxidation Product Of M3 M6 (AMNTD_M6te)
   Oxidation Product Of M3 M6 [cytosol] => Oxidation Product Of M3 M6 [extracellular space]

96. transport of D-Glucuronate 4-Aminobenzoylglycine Glucuronide (AMN_B_GLY_GLCt)
   4-Aminobenzoylglycine Glucuronide [extracellular space] => 4-Aminobenzoylglycine Glucuronide [cytosol]
   Genes: 748224.3.1573_58.peg

97. beta-glucuronidase reaction product export 4-Aminobenzoylglycine (AMN_B_GLYte)
   4-Aminobenzoylglycine [cytosol] => 4-Aminobenzoylglycine [extracellular space]

98. arbutin transport via PEP:Pyr PTS (ARBTpts)
   Arbutin [extracellular space] + Phosphoenolpyruvate [cytosol] => Arbutin 6-phosphate [cytosol] + Pyruvate [cytosol]
   Genes: (748224.3.peg.1399 and 748224.3.peg.160 and 748224.3.peg.161) or (748224.3.peg.1399 and 748224.3.peg.160 and 748224.3.peg.161) or (748224.3.peg.1399 and 748224.3.peg.160 and 748224.3.peg.161 and 748224.3.peg.1710 and 748224.3.peg.1732 and 748224.3.peg.2370) or (748224.3.peg.160 and 748224.3.peg.161 and 748224.3.peg.1710) or (748224.3.peg.160 and 748224.3.peg.161 and 748224.3.peg.1710) or (748224.3.peg.160 and 748224.3.peg.161 and 748224.3.peg.1710) or (748224.3.peg.160 and 748224.3.peg.161 and 748224.3.peg.2370) or (748224.3.peg.160 and 748224.3.peg.161 and 748224.3.peg.2370) or (748224.3.peg.160 and 748224.3.peg.161 and 748224.3.peg.2370)

99. L-arabinose transport via ABC system (ARBabc), EC 3.6.3.17
   L-arabinose [extracellular space] + ATP [cytosol] + H2O [cytosol] => ADP [cytosol] + L-arabinose [cytosol] + H+ [cytosol] + phosphate [cytosol]
   Genes: 748224.3.peg.1409 or (748224.3.peg.530 and 748224.3.peg.531)

100. L-arganine reversible transport via proton symport (ARGt2r)
   L-arginine [extracellular space] + H+ [extracellular space] <=> L-arginine [cytosol] + H+ [cytosol]

101. L-asparagine reversible transport via proton symport (ASNt2r)
   L-asparagine [extracellular space] + H+ [extracellular space] <=> L-asparagine [cytosol] + H+ [cytosol]

102. arsenite transport via diffusion (ASO3t)
   arsenite [extracellular space] <=> arsenite [cytosol]
   Genes: 748224.3.peg.2194

103. Arsenate transport via permease (ASO4t)
   arsenate [extracellular space] <=> arsenate [cytosol]
   Genes: 748224.3.peg.2194

104. beta-glucuronidase reaction product export atorvastatin-acid (ATVACIDte)
   atorvastatin-acid [cytosol] => atorvastatin-acid [extracellular space]

105. transport of D-Glucuronate atorvastatin-acyl-glucuronide / G2 (ATVACYLGLUCt)
   atorvastatin-acyl-glucuronide / G2 [extracellular space] => atorvastatin-acyl-glucuronide / G2 [cytosol]
   Genes: 748224.3.1573_58.peg

106. transport of D-Glucuronate atorvastatin-ether-glucuronide -G1 (ATVETHGLUCt)
   atorvastatin-ether-glucuronide -G1 [extracellular space] => atorvastatin-ether-glucuronide -G1 [cytosol]
   Genes: 748224.3.1573_58.peg

107. transport of D-Glucuronate atorvastatin-lactone-ether-glucuronide / G3 (ATVLACGLUCt)
   atorvastatin-lactone-ether-glucuronide / G3 [extracellular space] => atorvastatin-lactone-ether-glucuronide / G3 [cytosol]
   Genes: 748224.3.1573_58.peg

108. beta-glucuronidase reaction product export atorvastatin-lactone (ATVLACte)
   atorvastatin-lactone [cytosol] => atorvastatin-lactone [extracellular space]

109. transport of D-Glucuronate Bis-(P-Hydroxy-Phenyl)-Pyridyl-2-Methane Glucuronide (BHPM_GLCt)
   Bis-(P-Hydroxy-Phenyl)-Pyridyl-2-Methane Glucuronide [extracellular space] => Bis-(P-Hydroxy-Phenyl)-Pyridyl-2-Methane Glucuronide [cytosol]
   Genes: 748224.3.1573_58.peg

110. beta-glucuronidase reaction product export (Bis-(P-Hydroxyphenyl)-Pyridyl-2-Methane (BHPMte)
   (Bis-(P-Hydroxyphenyl)-Pyridyl-2-Methane [cytosol] => (Bis-(P-Hydroxyphenyl)-Pyridyl-2-Methane [extracellular space]

111. beta-glucuronidase reaction product export BILR 355 (BILR_355te)
   BILR 355 [cytosol] => BILR 355 [extracellular space]

112. transport of D-Glucuronate BILR M10 (BILR_M10t)
   BILR M10 [extracellular space] => BILR M10 [cytosol]
   Genes: 748224.3.1573_58.peg

113. transport of D-Glucuronate BILR M12 (BILR_M12t)
   BILR M12 [extracellular space] => BILR M12 [cytosol]
   Genes: 748224.3.1573_58.peg

114. beta-glucuronidase reaction product export BILR M14 (BILR_M14te)
   BILR M14 [cytosol] => BILR M14 [extracellular space]

115. transport of D-Glucuronate BILR M15 (BILR_M15t)
   BILR M15 [extracellular space] => BILR M15 [cytosol]
   Genes: 748224.3.1573_58.peg

116. transport of D-Glucuronate BILR M16 (BILR_M16t)
   BILR M16 [extracellular space] => BILR M16 [cytosol]
   Genes: 748224.3.1573_58.peg

117. beta-glucuronidase reaction product export BILR M7 (BILR_M7te)
   BILR M7 [cytosol] => BILR M7 [extracellular space]

118. transport of D-Glucuronate Bosentan Glucuronide (BSN_GLCt)
   Bosentan Glucuronide [extracellular space] => Bosentan Glucuronide [cytosol]
   Genes: 748224.3.1573_58.peg

119. beta-glucuronidase reaction product export Bosentan (BSNte)
   Bosentan [cytosol] => Bosentan [extracellular space]

120. Biotin transport via ABC system (BTNabc)
   ATP [cytosol] + Biotin [extracellular space] + H2O [cytosol] => ADP [cytosol] + Biotin [cytosol] + H+ [cytosol] + phosphate [cytosol]
   Genes: 748224.3.2208_16.peg

121. butanesulfonate transport via ABC system (BUTSO3abc)
   ATP [cytosol] + butanesulfonate [extracellular space] + H2O [cytosol] => ADP [cytosol] + butanesulfonate [cytosol] + H+ [cytosol] + phosphate [cytosol]
   Genes: 748224.3.peg.1516

122. Butyrate Transport via Proton Symport, Reversible (BUTt2r)
   Butyrate [extracellular space] + H+ [extracellular space] <=> Butyrate [cytosol] + H+ [cytosol]

123. transport of D-Glucuronate Benzoic acid glucuronide (BZ_GLCt)
   Benzoic Acid Glucuronide [extracellular space] => Benzoic Acid Glucuronide [cytosol]
   Genes: 748224.3.1573_58.peg

124. beta-glucuronidase reaction product export Benzoate (BZte)
   benzoate [cytosol] => benzoate [extracellular space]

125. calcium transport via ABC system (CA2abc), EC 3.6.3, 3.6.3.8
   ATP [cytosol] + calcium(2+) [extracellular space] + H2O [cytosol] => ADP [cytosol] + calcium(2+) [cytosol] + H+ [cytosol] + phosphate [cytosol]

126. Transport of D-Glucuronate (in),S-carboxy ibuprofen glucuronide (CARIBUPGLU_St)
   S-carboxy ibuprofen glucuronide [extracellular space] => S-carboxy ibuprofen glucuronide [cytosol]
   Genes: 748224.3.1573_58.peg

127. beta-glucuronidase reaction product export,S-carboxy ibuprofen (CARIBUP_Ste)
   S-carboxy ibuprofen [cytosol] => S-carboxy ibuprofen [extracellular space]

128. Cob(1)alamin transport via ABC system (CBL1abc), EC 3.6.3.33
   ATP [cytosol] + Cob(I)alamin [extracellular space] + H2O [cytosol] => ADP [cytosol] + Cob(I)alamin [cytosol] + H+ [cytosol] + phosphate [cytosol]
   Genes: 748224.3.peg.1545

129. Cob(II)alamin transport via ABC system (CBL2abc)
   ATP [cytosol] + Cob(II)alamin [extracellular space] + H2O [cytosol] => ADP [cytosol] + Cob(II)alamin [cytosol] + H+ [cytosol] + phosphate [cytosol]
   Genes: 748224.3.peg.1545

130. transport of D-Glucuronate Carbamazepine Glucuronide (CBZ_GLCt)
   Carbamazepine Glucuronide [extracellular space] => Carbamazepine Glucuronide [cytosol]
   Genes: 748224.3.1573_58.peg

131. beta-glucuronidase reaction product export Carbamazepine (CBZte)
   Carbamazepine [cytosol] => Carbamazepine [extracellular space]

132. cadmium transport out via ABC system (CD2abc1), EC 3.6.3.3, 3.6.3.46
   ATP [cytosol] + Cadmium [cytosol] + H2O [cytosol] => ADP [cytosol] + Cadmium [extracellular space] + H+ [cytosol] + phosphate [cytosol]
   Genes: 748224.3.peg.1847 or 748224.3.peg.623 or 748224.3.peg.639 or 748224.3.peg.981

133. transport of D-Glucuronate CD6168 Glucuronide (CD6168_GLCt)
   CD6168 Glucuronide [extracellular space] => CD6168 Glucuronide [cytosol]
   Genes: 748224.3.1573_58.peg

134. beta-glucuronidase reaction product export CD6168 (CD6168te)
   CD6168 [cytosol] => CD6168 [extracellular space]

135. L-cysteinylglycine transport via ABC system (CGLYabc)
   ATP [cytosol] + L-cysteinylglycine [extracellular space] + H2O [cytosol] => ADP [cytosol] + L-cysteinylglycine [cytosol] + H+ [cytosol] + phosphate [cytosol]
   Genes: (748224.3.peg.11 and 748224.3.peg.13 and 748224.3.peg.14 and 748224.3.peg.15) or (748224.3.peg.1925 and 748224.3.peg.1927 and 748224.3.peg.1928 and 748224.3.peg.1929) or 748224.3.peg.2433

136. transport of D-Glucuronate Chloramphenicol 3-Glucuronide (CHLPHNCL_GLCt)
   Chloramphenicol 3-Glucuronide [extracellular space] => Chloramphenicol 3-Glucuronide [cytosol]
   Genes: 748224.3.1573_58.peg

137. transport of D-Glucuronate Carboxycelecoxib Glucuronide (CLCXB_C_GLCt)
   Carboxycelecoxib Glucuronide [extracellular space] => Carboxycelecoxib Glucuronide [cytosol]
   Genes: 748224.3.1573_58.peg

138. beta-glucuronidase reaction product export Carboxycelecoxib (CLCXB_Cte)
   Carboxycelecoxib [cytosol] => Carboxycelecoxib [extracellular space]

139. transport of D-Glucuronate Celecoxib Glucuronide (CLCXB_GLCt)
   Celecoxib Glucuronide [extracellular space] => Celecoxib Glucuronide [cytosol]
   Genes: 748224.3.1573_58.peg

140. beta-glucuronidase reaction product export Celecoxib (CLCXBte)
   Celecoxib [cytosol] => Celecoxib [extracellular space]

141. beta-glucuronidase reaction product export Clopidogrel Carboxylic Acid (CLOBI_Cte)
   Clopidogrel Carboxylic Acid [cytosol] => Clopidogrel Carboxylic Acid [extracellular space]

142. transport of D-Glucuronate Clopidogrel Acyl-Beta-D-Glucuronide (CLOBI_GLCt)
   Clopidogrel Acyl-Beta-D-Glucuronide [extracellular space] => Clopidogrel Acyl-Beta-D-Glucuronide [cytosol]
   Genes: 748224.3.1573_58.peg

143. CO2 Transporter via Diffusion (CO2t)
   CO2 [extracellular space] <=> CO2 [cytosol]

144. chromate transport out via proton antiport (CRO4t3)
   chromate [cytosol] + H+ [extracellular space] <=> chromate [extracellular space] + H+ [cytosol]
   Genes: (748224.3.peg.1020 and 748224.3.peg.1021) or 748224.3.peg.1178

145. beta-glucuronidase reaction product export cerivastatin-M1 (CRVSM1te)
   cerivastatin-M1 [cytosol] => cerivastatin-M1 [extracellular space]

146. beta-glucuronidase reaction product export cerivastatin-M23 (CRVSM23te)
   cerivastatin-M23 [cytosol] => cerivastatin-M23 [extracellular space]

147. transport of D-Glucuronate cerivastatin-M1-glucuronide (CVM1GLUCt)
   cerivastatin-M1-glucuronide [extracellular space] => cerivastatin-M1-glucuronide [cytosol]
   Genes: 748224.3.1573_58.peg

148. transport of D-Glucuronate cerivastatin-M23-glucuronide (CVM23GLUCt)
   cerivastatin-M23-glucuronide [extracellular space] => cerivastatin-M23-glucuronide [cytosol]
   Genes: 748224.3.1573_58.peg

149. L-cysteine reversible transport via proton symport (CYSt2r)
   L-cysteine [extracellular space] + H+ [extracellular space] <=> L-cysteine [cytosol] + H+ [cytosol]

150. Cobalt transport via ABC system (Coabc)
   ATP [cytosol] + Co2+ [extracellular space] + H2O [cytosol] => ADP [cytosol] + Co2+ [cytosol] + H+ [cytosol] + phosphate [cytosol]

151. transport of D-Glucuronate Deaminated Amiodarone Glucuronide (M14) (DAA_GLCt)
   Deaminated Amiodarone Glucuronide (M14) [extracellular space] => Deaminated Amiodarone Glucuronide (M14) [cytosol]
   Genes: 748224.3.1573_58.peg

152. beta-glucuronidase reaction product export Deaminated Amiodarone (M5) (DAAte)
   Deaminated Amiodarone (M5) [cytosol] => Deaminated Amiodarone (M5) [extracellular space]

153. transport of D-Glucuronate Diclofenac Acyl Glucuronide (DCF_GLCt)
   Diclofenac Acyl Glucuronide [extracellular space] => Diclofenac Acyl Glucuronide [cytosol]
   Genes: 748224.3.1573_58.peg